Citrate cycle (TCA cycle) in unclassified Lachnospiraceae (metagenomic species pangenome msp_0238)
Subsystem of Gut microbiome atlas model msp_0238, a genome-scale metabolic model of unclassified Lachnospiraceae (metagenomic species pangenome msp_0238). It holds 10 reactions.
The model file names no subsystems; reactions are grouped by the subsystem or pathway that their identifiers have in BiGG, VMH, KEGG or MetaCyc, so a group may be only a fragment of its pathway.

1. Oxalosuccinate:NADP+ oxidoreductase (decarboxylating) (rxn00199), EC 1.1.1.42
   H+ + Oxalosuccinate => CO2 + 2-Oxoglutarate  (cytosol)

2. 2-oxoglutarate:ferredoxin oxidoreductase (decarboxylating) (rxn14048), EC 1.2.7.3
   CoA + 2-Oxoglutarate + 2 Oxidizedferredoxin => CO2 + 2 H+ + Succinyl-CoA + 2 Reducedferredoxin  (cytosol)

3. (S)-malate:NAD+ oxidoreductase (rxn00248), EC 1.1.1.37
   NAD + L-Malate <=> NADH + Oxaloacetate + H+  (cytosol)

4. Pyruvate:carbon-dioxide ligase (ADP-forming) (rxn00250), EC 6.4.1.1
   ATP + Pyruvate + H2CO3 <=> ADP + Phosphate + Oxaloacetate + H+  (cytosol)

5. Citrate oxaloacetate-lyase ((pro-3S)-CH2COO- -> acetyl-CoA) (rxn00256), EC 2.3.3.1, 2.3.3.3, 4.1.3.7
   H2O + Acetyl-CoA + Oxaloacetate => CoA + H+ + Citrate  (cytosol)

6. citrate hydro-lyase (rxn00974), EC 4.2.1.3, 4.2.1.4
   Citrate <=> H2O + cis-Aconitate  (cytosol)

7. isocitrate hydro-lyase (rxn01388), EC 4.2.1.3
   Isocitrate <=> H2O + cis-Aconitate  (cytosol)

8. (S)-Malate hydro-lyase (rxn00799), EC 4.2.1.2
   L-Malate <=> H2O + Fumarate  (cytosol)

9. Succinate:ubiquinone oxidoreductase (rxn06109), EC 1.3.5.1
   Succinate + Q <=> Fumarate + QH2  (cytosol)

10. Isocitrate:NADP+ oxidoreductase (decarboxylating) (rxn01387), EC 1.1.1.42
   NADPH + H+ + Oxalosuccinate => NADP + Isocitrate  (cytosol)